Glyoxylate cycle in Microbacterium pygmaeum

Class: Carbohydrate metabolism. Proteins placed by automatic annotation (unreviewed entries).

Sub-pathway: (S)-malate from isocitrate
Step 2 of 2: malate synthase (EC 2.3.3.9). Genes: SAMN04489810_1497 (A0A1G7XPV6)
  glyoxylate + acetyl-CoA + H2O = (S)-malate + CoA + H(+) [RHEA:18181]
